Aminosugar metabolism in Providencia stuartii MRSN 2154
Subsystem of AGORA2 Providencia stuartii MRSN 2154, a genome-scale metabolic model of Providencia stuartii MRSN 2154, version 2.01. It holds 16 reactions and 32 genes.
Reactions are grouped by the subsystem they have in other AGORA2 strains.

- N-acetyl-D-glucosamine 6-phosphate(2-) ⇌ N-Acetyl-D-glucosamine 1-phosphate in the cytoplasm. Phosphoacetylglucosamine Mutase (EC 5.4.2.3), encoded by deoB or S70_RS07250.
- N-Acetyl-D-glucosamine 1-phosphate + H+ + UTP → Diphosphate + UDP-N-acetyl-alpha-D-glucosamine(2-) in the cytoplasm. UDP-N-Acetylglucosamine Diphosphorylase (EC 2.7.7.23), encoded by 1157951.4.2078_5_4.peg.
- UDP-N-acetyl-alpha-D-glucosamine(2-) ⇌ UDP-N-acetyl-D-mannosamine in the cytoplasm. UDP-N-acetylglucosamine 2-epimerase (EC 5.1.3.14), encoded by S70_RS11435 or wecB.
- H2O + 2 NAD+ + UDP-N-acetyl-D-mannosamine → 3 H+ + 2 NADH + UDP-N-acetyl-D-mannosaminouronate in the cytoplasm. UDP-N-acetyl-D-mannosamine oxidoreductase (EC 1.1.1.336), encoded by wecC or S70_RS11440.
- H2O + UDP-N-acetyl-alpha-D-glucosamine(2-) ⇌ N-acetyl-D-mannosamine + H+ + UDP in the cytoplasm. UDP-N-acetyl-D-glucosamine 2-epimerase (Hydrolysis) (EC 3.2.1.183, 5.1.3.14, 5.1.3.7), encoded by S70_RS11435 or wecB.
- N-acetyl-D-mannosamine + H2O + Phosphoenolpyruvate → N-acetylneuraminate + phosphate in the cytoplasm. N-acetylneuraminate synthase (EC 2.5.1.56, 4.1.3.19), encoded by metK.
- UDP-N-acetyl-alpha-D-glucosamine(2-) ⇌ UDP-N-acetyl-D-galactosamine(2-) in the cytoplasm. UDP-N-Acetylglucosamine 4-Epimerase (EC 5.1.3.7), encoded by S70_RS01540 or S70_RS06020 or WP_014656695.1 or galE or galE or S70_RS10670 or S70_RS03390.
- (R)-3-Hydroxytetradecanoyl-[acyl-carrier protein] + UDP-N-acetyl-alpha-D-glucosamine(2-) ⇌ acyl carrier protein + UDP-3-O-(3-hydroxytetradecanoyl)-N-acetylglucosamine in the cytoplasm. UDP-N-acetylglucosamine acyltransferase (EC 2.3.1.129), encoded by lpxA or S70_RS14770.
- Phosphoenolpyruvate + UDP-N-acetyl-alpha-D-glucosamine(2-) ⇌ phosphate + UDP-N-acetyl-3-O-(1-carboxyvinyl)-D-glucosamine in the cytoplasm. UDP-N-acetylglucosamine 1-carboxyvinyltransferase (EC 2.5.1.7), encoded by murA or S70_RS13835.
- N-acetyl-D-mannosamine 6-phosphate(2-) + H2O + Phosphoenolpyruvate → N-Acetylneuraminate 9-phosphate + phosphate in the cytoplasm. N-Acetylneuraminate 9-Phosphate Pyruvate-Lyase (Pyruvate-Phosphorylating) (EC 2.5.1.57), encoded by metK.
- N-acetyl-D-glucosamine 6-phosphate(2-) + H2O → Acetate + D-Glucosamine 6-phosphate in the cytoplasm. N-Acetylglucosamine-6-Phosphate Deacetylase (EC 3.5.1.25), encoded by S70_RS15250 or nagA or WP_014656968.1 or S70_RS08630.
- D-Glucosamine 6-phosphate + H2O → D-Fructose 6-phosphate + Ammonium in the cytoplasm. Glucosamine-6-Phosphate Deaminase (EC 3.5.99.6), encoded by S70_RS15255 or nagB.
- D-Fructose 6-phosphate + L-glutamine → D-Glucosamine 6-phosphate + L-glutamate in the cytoplasm. Glutamine-Fructose-6-Phosphate Transaminase (EC 2.6.1.16), encoded by 1157951.4.2079.peg.
- N,N-diacetylchitobiose + H2O ⇌ 2 N-acetyl-D-glucosamine in the cytoplasm. Hexosaminidase (EC 3.2.1.52), encoded by S70_RS16280 or S70_RS10775 or S70_RS05225.
- CDPglucose → CDP-4-dehydro-6-deoxy-D-glucose + H2O in the cytoplasm. CDPglucose 4,6-hydro-lyase (EC 4.2.1.45), encoded by hutU or S70_RS13485 or S70_RS02585 or WP_014656289.1.
- UDP-glucosamine ⇌ UDP-galactosamine in the cytoplasm. UDPglucosamine 4-epimerase, encoded by galE or galE or S70_RS10670 or S70_RS03390 or S70_RS01540 or S70_RS06020 or WP_014656695.1.